Protein lipoylation via endogenous pathway in Thermoanaerobacter wiegelii Rt8.B1

Class: Protein modification. Proteins placed by automatic annotation (unreviewed entries).

Sub-pathway: protein N(6)-(lipoyl)lysine from octanoyl-[acyl-carrier-protein]
Step 1 of 2: lipoyl(octanoyl) transferase (EC 2.3.1.181). Genes: lipB (Thewi_1635, G2MTM3)
  octanoyl-[ACP] + L-lysyl-[protein] = N(6)-octanoyl-L-lysyl-[protein] + holo-[ACP] + H(+) [RHEA:17665]
Step 2 of 2: lipoyl synthase (EC 2.8.1.8). Genes: lipA (Thewi_1634, G2MTM2)
  [[Fe-S] cluster scaffold protein carrying a second [4Fe-4S](2+) cluster] + N(6)-octanoyl-L-lysyl-[protein] + 2 oxidized [2Fe-2S]-[ferredoxin] + 2 S-adenosyl-L-methionine + 4 H(+) = [[Fe-S] cluster scaffold protein] + N(6)-[(R)-dihydrolipoyl]-L-lysyl-[protein] + 4 Fe(3+) + 2 hydrogen sulfide + 2 5'-deoxyadenosine + 2 L-methionine + 2 reduced [2Fe-2S]-[ferredoxin] [RHEA:16585]
